2780086.3 (emmamglass/ProbioticsAndWomensHealth): Streptomycin biosynthesis
Organism: Sandaracinobacteroides hominis
9 reactions and 12 genes.
The model file names no subsystems; reactions are grouped by the subsystem or pathway that their identifiers have in BiGG, VMH, KEGG or MetaCyc, so a group may be only a fragment of its pathway.
Gene identifiers with a prefix, such as sand:H3309_10535, appear to be sequence matches in KEGG and can belong to other species.

reaction | equation | compartment | EC | gene rule | PMID
rxn38174_c: 1D-myo-inositol-3-phosphate lyase (isomerizing) | 6-O-phosphonato-alpha-D-glucopyranose → Inositol 3-phosphate | cytosol | 5.5.1.4 | sand:H3309_10535 | -
rxn28001_c: Myo-Inositol-1(Or 4)-Monophosphatase | H2O + Inositol 3-phosphate → Phosphate + L-Inositol | cytosol | 3.1.3.25 | sand:H3309_03155 or hne:HNE_1365 or sand:H3309_12720 | -
rxn00879_c: myo-Inositol:NAD+ 2-oxidoreductase | NAD + L-Inositol ⇌ 2-Inosose + NADH + H+ | cytosol | 1.1.1.18 | splm:BXU08_06835 | -
rxn34232_c: Hexokinase | D-Glucose + ATP ⇌ D-glucose-6-phosphate + ADP + H+ | cytosol | 2.7.1.1, 2.7.1.2 | rgi:RGI145_15005 | -
rxn01593_c: ATP:streptomycin 6-phosphotransferase | Streptomycin + ATP ⇌ Streptomycin 6-phosphate + ADP + H+ | cytosol | 2.7.1.72 | fre:Franean1_3590 | -
rxn33715_c: Dttp:Alpha-D-Glucose-1-Phosphate Thymidylyltransferase | TTP + Glucose-1-phosphate ⇌ PPi + dTDPglucose | cytosol | 2.7.7.24 | sand:H3309_11945 | -
rxn33182_c: Dtdp-Glucose 4,6-Dehydratase | dTDPglucose → H2O + dTDP-4-oxo-6-deoxy-D-glucose | cytosol | 4.2.1.46 | aii:E4K63_02220 or sand:H3309_11960 | -
rxn02000_c: dTDP-4-dehydro-6-deoxy-D-glucose 3,5-epimerase | dTDP-4-oxo-6-deoxy-D-glucose ⇌ dTDP-4-oxo-L-rhamnose | cytosol | 5.1.3.13 | sand:H3309_11950 | -
rxn32259_c: Dtdp-4-Dehydrorhamnose Reductase | NADPH + H+ + dTDP-4-oxo-L-rhamnose ⇌ dTDP-rhamnose + NADP | cytosol | 1.1.1.133 | sand:H3309_11955 | -

Genes: sand:H3309_10535, sand:H3309_11950, aii:E4K63_02220, sand:H3309_11960, rgi:RGI145_15005, sand:H3309_11955, fre:Franean1_3590, sand:H3309_03155, hne:HNE_1365, sand:H3309_12720, splm:BXU08_06835, sand:H3309_11945